Heme O biosynthesis in Gordonia polyisoprenivorans VH2

Class: Porphyrin-containing compound metabolism. Proteins placed by automatic annotation (unreviewed entries).

Sub-pathway: heme O from protoheme
Step 1 of 1: heme o synthase (EC 2.5.1.141). Genes: ctaB (GPOL_c22860, H6N1J7)
  heme b + (2E,6E)-farnesyl diphosphate + H2O = Fe(II)-heme o + diphosphate [RHEA:28070]
